Organism: Cupriavidus necator H16. Proteins placed by automatic annotation (unreviewed entries).

Member: phenylacetate--CoA ligase (EC 6.2.1.30). Genes: paaL2 (H16_B1357, Q0K1H8), paaL1 (H16_A3313, Q0K6I9)
  2-phenylacetate + ATP + CoA = phenylacetyl-CoA + AMP + diphosphate [RHEA:20956]

Pathway: phenylacetate degradation (aromatic compound metabolism) in Cupriavidus necator H16.
